Organism: Beta vulgaris
Source: MapMan bin assignment (PLAZA 5.0)

Component VPS35 (2):
EL10Ac1g02159, EL10Ac6g15520

Component VPS29 (1):
EL10Ac8g19266

Component VPS26 (1):
EL10Ac6g15354

Component VPS26c (1):
EL10Ac4g07782

MapMan bin: Vesicle trafficking > endocytic trafficking > Retromer-mediated protein recycling > Retromer complex
Identifier: 22.4.2.1
Parent bin: Vesicle trafficking > endocytic trafficking > Retromer-mediated protein recycling
Child terms with annotated genes: Vesicle trafficking > endocytic trafficking > Retromer-mediated protein recycling > Retromer complex > component VPS35 (2); Vesicle trafficking > endocytic trafficking > Retromer-mediated protein recycling > Retromer complex > component VPS29 (1); Vesicle trafficking > endocytic trafficking > Retromer-mediated protein recycling > Retromer complex > component VPS26 (1); Vesicle trafficking > endocytic trafficking > Retromer-mediated protein recycling > Retromer complex > component VPS26c (1)
